L-alanine degradation via transaminase pathway in Hanseniaspora osmophila

Class: Amino-acid degradation. Proteins placed by automatic annotation (unreviewed entries).

Other members. Genes: AWRI3579_g390 (A0A1E5RVC3)
